AMP biosynthesis via salvage pathway in Thermus oshimai JL-2

Class: Purine metabolism. Proteins placed by automatic annotation (unreviewed entries).

Sub-pathway: AMP from ADP
Step 1 of 1: adenylate kinase (EC 2.7.4.3). Genes: adk (Theos_0298, K7R3B5)
  AMP + ATP = 2 ADP [RHEA:12973]
